RNA degradation - Encephalitozoon romaleae
KEGG pathway ero03018
Organism: Encephalitozoon romaleae (Eukaryotes > Fungi > Fungi incertae sedis > Microsporidia)
Genes are placed on KEGG's reference pathway by orthology. The organism may not use every step.
Class: Genetic Information Processing > Folding, sorting and degradation

## Interactions and regulation (reference wiring, genes placed by orthology)
  Key: -> activation, -| inhibition, => induced expression, =| repressed expression, --- binding, -+- dissociation, ..> indirect effect, -/- lost interaction, ... state change.
  EROM_100990 [PABPC]/EROM_070270 [PABPC] -> EROM_080820 [CNOT7_8]

## Genes
  EROM_101610: hypothetical protein [K12584; EC 3.6.1.59]
  EROM_101230: Rrp4-like RNA-binding protein [K03679]
  EROM_090610: S1-like RNA-binding domain-containing protein [K03681]
  EROM_111950: hypothetical protein [K12586]
  EROM_091230: ribonuclease [K11600]
  EROM_100140: exosome RNAse PH-like protein [K12590]
  EROM_060300: RNase PH-like exoribonuclease [K03678]
  EROM_111020: hypothetical protein [K12591; EC 3.1.13.-]
  EROM_061510: DNA polymerase sigma [K03514; EC 2.7.7.19]
  EROM_110520: arginine methyltransferase-interacting protein [K12597]
  EROM_040850: Ski2 ATP-dependent RNA helicase [K12598; EC 5.6.2.6]
  EROM_110640: glucose-repressible alcohol dehydrogenase transcriptional effector [K12603; EC 3.1.13.4]
  EROM_111260: cell division control negative transcription regulator [K12604]
  EROM_010840: general negative regulator of transcription [K12605]
  EROM_080820: mRNA deadenylase subunit [K12581]
  EROM_010160: putative Rcd1-like protein [K12606]
  EROM_100990: polyadenylate-binding protein 2 [K13126]
  EROM_070270: putative polyadenylate-binding protein 1 [K13126]
  EROM_071550: mRNA decapping enzyme 2 [K12613; EC 3.6.1.62]
  EROM_091630: ATP-dependent RNA helicase [K12614; EC 5.6.2.7]
  EROM_051380: U6 snRNA-associated small Sm-like protein [K12620]
  EROM_091830: U6 snRNA-associated ribonucleoprotein [K12621]
  EROM_030260: U6 snRNA associated Sm-like protein [K12623]
  EROM_061090: U6-snRNA associated small nuclear ribonucleoprotein [K12625]
  EROM_110500: U6 snRNA-associated Sm-like protein [K12626]
  EROM_101580: enolase [K01689; EC 4.2.1.11]
  EROM_030580: 6-phosphofructokinase [K00850; EC 2.7.1.11]
  EROM_110400: molecular chaperone DnaK [K04043]
